CTP biosynthesis via salvage pathway in Macrococcoides canis

Class: Pyrimidine metabolism. Proteins placed by automatic annotation (unreviewed entries).

Sub-pathway: CTP from cytidine
Step 1 of 3: uridine/cytidine kinase (EC 2.7.1.48). Genes: udk (MCCS_15840, A0A1W7ACC1)
  cytidine + ATP = CMP + ADP + H(+) [RHEA:24674]
  uridine + ATP = UMP + ADP + H(+) [RHEA:16825]
